A KEGG organism pathway
Organism: Drosophila virilis (Eukaryotes > Animals > Insects > Diptera)
Projected from a reference pathway through KEGG orthologs, so not all of it need apply to this organism.

## Reaction sequence 1
1) L-Tyrosine <=> 3-(4-Hydroxyphenyl)pyruvate. L-Tyrosine + 2-Oxoglutarate <=> 3-(4-Hydroxyphenyl)pyruvate + L-Glutamate (R00734, EC 2.6.1.1, 2.6.1.5). Catalysed by tyrosine aminotransferase: Tat (6631425); aspartate aminotransferase, cytoplasmic: 6622057, 6622105, 6624254, Got1 (6627186); aspartate aminotransferase, mitochondrial: Got2 (6628354).
2) 3-(4-Hydroxyphenyl)pyruvate => Homogentisate. 3-(4-Hydroxyphenyl)pyruvate + Oxygen <=> Homogentisate + CO2 (R02521, EC 1.13.11.27). Catalysed by 4-hydroxyphenylpyruvate dioxygenase: Hpd (6624671).
3) Homogentisate => 4-Maleylacetoacetate. Homogentisate + Oxygen <=> 4-Maleylacetoacetate (R02519, EC 1.13.11.5). Catalysed by homogentisate 1,2-dioxygenase: hgo (6629216).
4) 4-Maleylacetoacetate <=> 4-Fumarylacetoacetate (R03181, EC 5.2.1.2). Catalysed by maleylacetoacetate isomerase: 6629949, GstZ2 (6629950).
5) 4-Fumarylacetoacetate => Acetoacetate + Fumarate. Acetoacetate + Fumarate <=> 4-Fumarylacetoacetate + H2O (R01364, EC 3.7.1.2). Catalysed by fumarylacetoacetase: Faa (6623092).

## Reaction sequence 2 (genes listed for only part of it)
1) L-Tyrosine => 3,4-Dihydroxy-L-phenylalanine. L-Tyrosine + Oxygen <=> 3,4-Dihydroxy-L-phenylalanine + H2O (R00731, EC 1.14.18.1). Catalysed by tyrosinase: PPO1 (6626051), PPO2 (6627172). Alternatively: Tetrahydrobiopterin + L-Tyrosine + Oxygen <=> 3,4-Dihydroxy-L-phenylalanine + Dihydrobiopterin + H2O (R01815, EC 1.14.16.2). Catalysed by tyrosine 3-monooxygenase: ple (6623552).
2) 3,4-Dihydroxy-L-phenylalanine => Dopamine. 3,4-Dihydroxy-L-phenylalanine <=> Dopamine + CO2 (R02080, EC 4.1.1.28). Catalysed by aromatic-L-amino-acid/L-tryptophan decarboxylase: Ddc (6634251).
3) Dopamine => L-Noradrenaline. Dopamine + 2 Ascorbate + Oxygen <=> L-Noradrenaline + 2 Monodehydroascorbate + H2O (R02535, EC 1.14.17.1). Catalysed by dopamine beta-monooxygenase: Tbh (6633815).
4) L-Noradrenaline => L-Adrenaline. Reaction R02533. No gene is listed for this step.

## Further reactions
  3,4-Dihydroxy-L-phenylalanine => 3,4-Dihydroxyphenylacetaldehyde. 3,4-Dihydroxy-L-phenylalanine + Oxygen + H2O <=> 3,4-Dihydroxyphenylacetaldehyde + CO2 + Ammonia + Hydrogen peroxide (R11916, EC 4.1.1.107). Catalysed by 3,4-dihydroxyphenylacetaldehyde synthase: amd (6634249).
  5,6-Dihydroxyindole => Indole-5,6-quinone. 2 5,6-Dihydroxyindole + Oxygen <=> 2 Indole-5,6-quinone + 2 H2O (R04884, EC 1.14.18.1). Catalysed by tyrosinase: PPO1, PPO2.
  L-Tyrosine => Tyramine. L-Tyrosine <=> Tyramine + CO2 (R00736, EC 4.1.1.28). Catalysed by aromatic-L-amino-acid/L-tryptophan decarboxylase: Ddc.
  Tyramine => 4-Hydroxyphenylacetaldehyde. Tyramine + H2O + Oxygen <=> 4-Hydroxyphenylacetaldehyde + Ammonia + Hydrogen peroxide (R02382, EC 1.4.3.4). Catalysed by monoamine oxidase: shps (6630034).
  3-Fumarylpyruvate => Pyruvate + Fumarate. 3-Fumarylpyruvate + H2O <=> Fumarate + Pyruvate (R01085, EC 3.7.1.5). Catalysed by acylpyruvate hydrolase: 6629649.
  L-Tyrosine => Dopaquinone. 3,4-Dihydroxy-L-phenylalanine + L-Tyrosine + Oxygen <=> Dopaquinone + 3,4-Dihydroxy-L-phenylalanine + H2O (R02078, EC 1.14.18.1). Catalysed by tyrosinase: PPO1, PPO2.
  Dopamine => 3,4-Dihydroxyphenylacetaldehyde. Dopamine + H2O + Oxygen <=> 3,4-Dihydroxyphenylacetaldehyde + Ammonia + Hydrogen peroxide (R04300, EC 1.4.3.4). Catalysed by monoamine oxidase: shps.
  3-Methoxytyramine => 3-Methoxy-4-hydroxyphenylacetaldehyde. 3-Methoxytyramine + H2O + Oxygen <=> 3-Methoxy-4-hydroxyphenylacetaldehyde + Hydrogen peroxide + Ammonia (R04890, EC 1.4.3.4). Catalysed by monoamine oxidase: shps.
  L-Noradrenaline => 3,4-Dihydroxymandelaldehyde. L-Noradrenaline + H2O + Oxygen <=> 3,4-Dihydroxymandelaldehyde + Ammonia + Hydrogen peroxide (R02532, EC 1.4.3.4). Catalysed by monoamine oxidase: shps.
  L-Normetanephrine => 3-Methoxy-4-hydroxyphenylglycolaldehyde. L-Normetanephrine + H2O + Oxygen <=> 3-Methoxy-4-hydroxyphenylglycolaldehyde + Ammonia + Hydrogen peroxide (R04893, EC 1.4.3.4). Catalysed by monoamine oxidase: shps.
  L-Adrenaline => 3,4-Dihydroxymandelaldehyde. L-Adrenaline + H2O + Oxygen <=> 3,4-Dihydroxymandelaldehyde + Methylamine + Hydrogen peroxide (R02919, EC 1.4.3.4). Catalysed by monoamine oxidase: shps.
  L-Metanephrine => 3-Methoxy-4-hydroxyphenylglycolaldehyde. L-Metanephrine + H2O + Oxygen <=> 3-Methoxy-4-hydroxyphenylglycolaldehyde + Hydrogen peroxide + Methylamine (R04894, EC 1.4.3.4). Catalysed by monoamine oxidase: shps.
  3,4-Dihydroxyphenylethyleneglycol <=> 3,4-Dihydroxymandelaldehyde. 3,4-Dihydroxyphenylethyleneglycol + NAD+ <=> 3,4-Dihydroxymandelaldehyde + NADH + H+ (R04880, EC 1.1.1.1). Catalysed by alcohol dehydrogenase: 116651443, 116651639, 6623916, 6633890, 6634390; S-(hydroxymethyl)glutathione dehydrogenase / alcohol dehydrogenase: Fdh (6630130).

## Other genes on the map
  Tdc2 (6626705): aromatic-L-amino-acid decarboxylase [K22329; EC 4.1.1.25]

The pathway described above: Tyrosine metabolism - Drosophila virilis
KEGG pathway dvi00350
Class: Metabolism > Amino acid metabolism

## Modules complete in this genome
  Tyrosine degradation, tyrosine => homogentisate (M00044)
